MapMan bin: Cell division > DNA replication > elongation > DNA-tracking platform
Species: Zea mays
Database: MapMan bin assignment (MapMan store resource 537)
Identifier: 13.1.3.4
Parent bin: Cell division > DNA replication > elongation
Child terms with annotated genes: Cell division > DNA replication > elongation > DNA-tracking platform > sliding clamp protein (PCNA) (2); Cell division > DNA replication > elongation > DNA-tracking platform > PCNA sliding clamp loader complex (6)

Cell division > DNA replication > elongation > DNA-tracking platform > sliding clamp protein (PCNA) (2):
LOC542357, LOC542425

Cell division > DNA replication > elongation > DNA-tracking platform > PCNA sliding clamp loader complex (6):
LOC100193357 LOC100216703 LOC100282197 LOC100282678 LOC103625817 LOC103648088
